FMN biosynthesis in Sphaerospermopsis reniformis

Class: Cofactor biosynthesis. Proteins placed by automatic annotation (unreviewed entries).

Sub-pathway: FMN from riboflavin (ATP route)
Step 1 of 1: riboflavin kinase (EC 2.7.1.26); FAD synthase (EC 2.7.7.2). Genes: SR1949_20970 (A0A480A0T3)
  riboflavin + ATP = FMN + ADP + H(+) [RHEA:14357]
  FMN + ATP + H(+) = FAD + diphosphate [RHEA:17237]
